Organism: Rattus norvegicus

Inferred computationally, by protein orthology, from the curated human pathway; names of forms and residue numbers follow that pathway's proteins.

Steps (the source gives no order):

Step 1. NRAMP1 transports divalent metal ions across phagosomal membranes of macrophages
Equation: H+ [phagocytic vesicle lumen] + Divalent metals transported by NRAMP1 [cytosol] => H+ [cytosol] + Divalent metals transported by NRAMP1 [phagocytic vesicle lumen]
Catalysed by: Slc11a1 [late endosome membrane], metal cation:proton antiporter activity
Where:
  Divalent metals transported by NRAMP1 = any of Zn2+, Fe2+, Mn2+
PMID: 7980580, 8537108, 11237855
Follows, from another pathway: SLC39A1-4 transports Zn2+ from extracellular region to cytosol; ZIP6 and ZIP14 mediate zinc influx into cells; ZIP7 mediates zinc efflux from the endoplasmic reticulum; ZIP8 mediates zinc influx into cells; SLC11A2 cotransports Fe2+, H+ from extracellular region to cytosol

Step 2. ATP7A transports cytosolic Cu2+ to phagosomal lumen
Equation: ATOX1:Cu1+ [cytosol] + ATP [cytosol] + H2O [cytosol] => Cu1+ [phagocytic vesicle lumen] + ATOX1 [cytosol] + Pi [cytosol] + ADP [cytosol]
Catalysed by: ATP7A:PDZD11 [phagocytic vesicle membrane], P-type monovalent copper transporter activity (EC 7.2.2.8)
Where:
  ATOX1:Cu1+ = complex of ATOX1, Cu1+
  Cu1+ = copper(1+)
  ATP7A:PDZD11 = complex of ATP7A, A0A8I6A9Z8
PMID: 8615367, 10425169, 22389498, 25310275, 26055706, 19416816, 17562324, 21221114, 19808669, 20233928, 23895035, 23028306, 21205886, 24549843, 17531189

Members (4): A0A8I6A9Z8, Atox1, Atp7a, Slc11a1

Name of the pathway: Ion influx/efflux at host-pathogen interface
Reactome R-RNO-6803544

Part of: Antimicrobial peptides

PMID: 192123, 26055725, 25211180, 22138493, 2468370